Organism: Ictidomys tridecemlineatus
Source: Rat Genome Database Pathway Ontology annotations
Evidence codes: ISO sequence orthology

Genes annotated directly: ISO from SMPDB (21):
- Aco2 (aconitase 2)
- Cs (citrate synthase)
- Dlat (dihydrolipoamide S-acetyltransferase)
- Dld (dihydrolipoamide dehydrogenase)
- Dlst (dihydrolipoamide S-succinyltransferase)
- Fh (fumarate hydratase)
- Idh3a (isocitrate dehydrogenase (NAD(+)) 3 catalytic subunit alpha)
- Idh3b (isocitrate dehydrogenase (NAD(+)) 3 non-catalytic subunit beta)
- Idh3g (isocitrate dehydrogenase (NAD(+)) 3 non-catalytic subunit gamma)
- Mdh2 (malate dehydrogenase 2)
- Mpc1 (mitochondrial pyruvate carrier 1)
- Ogdh (oxoglutarate dehydrogenase)
- Pc (pyruvate carboxylase)
- Pdha1
- Pdhb
- Sdha (succinate dehydrogenase complex flavoprotein subunit A)
- Sdhb (succinate dehydrogenase complex iron sulfur subunit B)
- Sdhc (succinate dehydrogenase complex subunit C)
- Sdhd (succinate dehydrogenase complex subunit D)
- Suclg1 (succinate-CoA ligase GDP/ADP-forming subunit alpha)
- Suclg2 (succinate-CoA ligase GDP-forming subunit beta)

Pathway: pyruvate dehydrogenase E3 deficiency pathway
Identifier: PW:0001755
Parent terms: is a pyruvate decarboxylase deficiency pathway
